Tyrosine metabolism - Candidatus Odyssella acanthamoebae
KEGG pathway paca00350
Organism: Candidatus Odyssella acanthamoebae (Prokaryotes > Bacteria > Alphaproteobacteria > Odyssella)
Genes are placed on KEGG's reference pathway by orthology. The organism may not use every step.
Class: Metabolism > Amino acid metabolism

Reactions:
L-Tyrosine <=> 3-(4-Hydroxyphenyl)pyruvate. L-Tyrosine + 2-Oxoglutarate <=> 3-(4-Hydroxyphenyl)pyruvate + L-Glutamate (R00734, EC 2.6.1.1). Catalysed by aspartate aminotransferase: ID47_02000.
Tyramine => 4-Hydroxyphenylacetaldehyde. Tyramine + H2O + Oxygen <=> 4-Hydroxyphenylacetaldehyde + Ammonia + Hydrogen peroxide (R02382, EC 1.4.3.4). Catalysed by monoamine oxidase: ID47_07820.
Dopamine => 3,4-Dihydroxyphenylacetaldehyde. Dopamine + H2O + Oxygen <=> 3,4-Dihydroxyphenylacetaldehyde + Ammonia + Hydrogen peroxide (R04300, EC 1.4.3.4). Catalysed by monoamine oxidase: ID47_07820.
3-Methoxytyramine => 3-Methoxy-4-hydroxyphenylacetaldehyde. 3-Methoxytyramine + H2O + Oxygen <=> 3-Methoxy-4-hydroxyphenylacetaldehyde + Hydrogen peroxide + Ammonia (R04890, EC 1.4.3.4). Catalysed by monoamine oxidase: ID47_07820.
L-Noradrenaline => 3,4-Dihydroxymandelaldehyde. L-Noradrenaline + H2O + Oxygen <=> 3,4-Dihydroxymandelaldehyde + Ammonia + Hydrogen peroxide (R02532, EC 1.4.3.4). Catalysed by monoamine oxidase: ID47_07820.
L-Normetanephrine => 3-Methoxy-4-hydroxyphenylglycolaldehyde. L-Normetanephrine + H2O + Oxygen <=> 3-Methoxy-4-hydroxyphenylglycolaldehyde + Ammonia + Hydrogen peroxide (R04893, EC 1.4.3.4). Catalysed by monoamine oxidase: ID47_07820.
L-Adrenaline => 3,4-Dihydroxymandelaldehyde. L-Adrenaline + H2O + Oxygen <=> 3,4-Dihydroxymandelaldehyde + Methylamine + Hydrogen peroxide (R02919, EC 1.4.3.4). Catalysed by monoamine oxidase: ID47_07820.
L-Metanephrine => 3-Methoxy-4-hydroxyphenylglycolaldehyde. L-Metanephrine + H2O + Oxygen <=> 3-Methoxy-4-hydroxyphenylglycolaldehyde + Hydrogen peroxide + Methylamine (R04894, EC 1.4.3.4). Catalysed by monoamine oxidase: ID47_07820.
